MapMan bin: Protein biosynthesis > translation elongation > eEF2 mRNA-translocation factor activity > mRNA-translocation factor (eEF2)
Species: Glycine max
Database: MapMan bin assignment (PLAZA 5.0)
Identifier: 17.5.2.1
Parent bin: Protein biosynthesis > translation elongation > eEF2 mRNA-translocation factor activity

Genes assigned to this bin (3):
- LOC100804251 (elongation factor 2)
- LOC100790826 (elongation factor 2)
- LOC100788357 (elongation factor 2)
